Organism: Oryza alta
Source: MapMan bin assignment (PLAZA 5.0)

Genes assigned to this bin (2):
- GWHGAZTO001810
- GWHGAZTO023373

MapMan bin: Amino acid metabolism > biosynthesis > glutamate family > glutamate-derived amino acids > ornithine > N2-acetylornithine:glutamate acetyltransferase
Identifier: 4.1.1.1.1.5
Parent bin: Amino acid metabolism > biosynthesis > glutamate family > glutamate-derived amino acids > ornithine
